EMBL GEMs Enterococcus malodoratus ATCC 43197: Fructose and mannose metabolism
Organism: Enterococcus malodoratus ATCC 43197
3 reactions and 6 genes.
The model file names no subsystems; reactions are grouped by the subsystem or pathway that their identifiers have in BiGG, VMH, KEGG or MetaCyc, so a group may be only a fragment of its pathway.

1. D Fructose 1 phosphate D glyceraldehyde 3 phosphate lyase, EC 4.1.2.13
   D-Fructose 1-phosphate ⇌ Dihydroxyacetone phosphate + D-Glyceraldehyde  (cytosol)
   Genes: PGP85_RS19150 or WP_010740230.1

2. L-rhamnose transport via proton symport
   H+ [extracellular space] + L-Rhamnose [extracellular space] → H+ [cytosol] + L-Rhamnose [cytosol]
   Genes: WP_099050639.1

3. D sorbitol dehydrogenase  D fructose producing, EC 1.1.1.15
   NAD+ + D-Sorbitol → D-Fructose + H+ + NADH  (cytosol)
   Genes: WP_010741514.1 or WP_010742584.1 or WP_010743117.1